Organism: Lacticaseibacillus pantheris DSM 15945 = JCM 12539 = NBRC 106106. Proteins placed by automatic annotation (unreviewed entries).

Sub-pathway: AMP from IMP
Step 1 of 2: adenylosuccinate synthase (EC 6.3.4.4). Genes: purA (FC50_GL002346, A0A0R1U3R1)
  IMP + L-aspartate + GTP = N(6)-(1,2-dicarboxyethyl)-AMP + GDP + phosphate + 2 H(+) [RHEA:15753]
Step 2 of 2: adenylosuccinate lyase (EC 4.3.2.2). Genes: FC50_GL000775 (A0A0R1U0Q6)
  N(6)-(1,2-dicarboxyethyl)-AMP = fumarate + AMP [RHEA:16853]
  (2S)-2-[5-amino-1-(5-phospho-beta-D-ribosyl)imidazole-4-carboxamido]succinate = 5-amino-1-(5-phospho-beta-D-ribosyl)imidazole-4-carboxamide + fumarate [RHEA:23920]

Pathway: AMP biosynthesis via de novo pathway (purine metabolism) in Lacticaseibacillus pantheris DSM 15945 = JCM 12539 = NBRC 106106.
